Histidine--tRNA ligase, cytoplasmic (HARS, UniProt Q2KI84)

Organism: Bos taurus
EC: 6.1.1.21
Copies in the complex: 2

Function:
Cytoplasmic histidine--tRNA ligase. Plays a role in axon guidance.

Reactions catalysed:
Adenosine triphosphate + L-Histidine + tRNA(His) => Adenosine monophosphate + Pyrophosphate + L-Histidyl-tRNA(His)